Heme O biosynthesis in Nocardiopsis flavescens

Class: Porphyrin-containing compound metabolism. Proteins placed by automatic annotation (unreviewed entries).

Sub-pathway: heme O from protoheme
Step 1 of 1: heme o synthase (EC 2.5.1.141). Genes: ctaB (SAMN05421803_11467, A0A1M6Q1J5)
  heme b + (2E,6E)-farnesyl diphosphate + H2O = Fe(II)-heme o + diphosphate [RHEA:28070]
